A KEGG organism pathway
Organism: Borrelia finlandensis (Prokaryotes > Bacteria > Spirochaetota > Borreliella)
Projected from a reference pathway through KEGG orthologs, so not all of it need apply to this organism.

## Interactions and regulation (reference wiring, genes placed by orthology)
  Key: -> activation, -| inhibition, => induced expression, =| repressed expression, --- binding, -+- dissociation, ..> indirect effect, -/- lost interaction, ... state change.
  beta-Lactam antibiotics -| QIA19_04225 [mrcA]; mrdA; QIA19_01205 [ftsI]; the complex of QIA19_01220 [acrB] + QIA19_01225 [acrA] + QIA19_01230 [tolC]
  beta-Lactam antibiotics -> QIA19_00075 [oppA] group (QIA19_00075 [oppA], QIA19_00345 [oppA], QIA19_02150 [oppA], QIA19_02155 [oppA], QIA19_02160 [oppA], QIA19_02165 [oppB], QIA19_02170 [oppC], QIA19_02175 [oppD], QIA19_02180 [oppF]) (indirect effect)
  QIA19_00075 [oppA] group -> QIA19_00545 [nagZ]/QIA19_03645 [nagZ] (indirect effect)

## Genes
  QIA19_00545: glycoside hydrolase family 3 N-terminal domain-containing protein [K01207; EC 3.2.1.52]
  QIA19_03645: glycoside hydrolase family 3 N-terminal domain-containing protein [K01207; EC 3.2.1.52]
  QIA19_00075: peptide ABC transporter substrate-binding protein [K15580]
  QIA19_00345: peptide ABC transporter substrate-binding protein [K15580]
  QIA19_02150: peptide ABC transporter substrate-binding protein [K15580]
  QIA19_02155: peptide ABC transporter substrate-binding protein [K15580]
  QIA19_02160: peptide ABC transporter substrate-binding protein [K15580]
  QIA19_02165: ABC transporter permease [K15581]
  QIA19_02170: ABC transporter permease subunit [K15582]
  QIA19_02175: ABC transporter ATP-binding protein [K15583]
  QIA19_02180: ATP-binding cassette domain-containing protein [K10823]
  QIA19_01225: efflux RND transporter periplasmic adaptor subunit [K03585]
  QIA19_01220: efflux RND transporter permease subunit [K18138]
  QIA19_01230: TolC family protein [K12340]
  QIA19_04225: PBP1A family penicillin-binding protein [K05366; EC 2.4.99.28, 3.4.16.4]
  mrdA (QIA19_04155): penicillin-binding protein 2 [K05515; EC 3.4.16.4]
  QIA19_01205: penicillin-binding protein [K03587; EC 3.4.16.4]

This pathway is beta-Lactam resistance - Borrelia finlandensis.
KEGG pathway bff01501
Class: Human Diseases > Drug resistance: antimicrobial

The beta-lactam antibiotics are the most widely used group of antibiotics, which exert their effect by interfering with the structural crosslinking of peptidoglycans in bacterial cell walls. Over the past decades, a rapid increase in the number of beta-lactam-resistant clinical isolates is observed. Bacterial resistance to beta-lactam antibiotics can be achieved by any of the following strategies: producing inactivating enzymes called beta-lactamases, altering the beta-lactam targets of penicillin-binding proteins (PBPs), reducing transport of beta-lactams into the periplasmic space via changes in porins, and using the mechanisms for exclusion of beta-lactams by way of efflux pumps. Resistance may result from intrinsic properties of organisms, through gene mutations, and through plasmid- and transposon-specified genes.
